L-histidine degradation into L-glutamate in Octadecabacter antarcticus 307

Class: Amino-acid degradation. Proteins placed by automatic annotation (unreviewed entries).

Sub-pathway: N-formimidoyl-L-glutamate from L-histidine
Step 1 of 3: histidine ammonia-lyase (EC 4.3.1.3). Genes: hutH (OAN307_c42060, M9RCW8)
  L-histidine = trans-urocanate + NH4(+) [RHEA:21232]
Step 2 of 3: urocanate hydratase (EC 4.2.1.49). Genes: hutU (OAN307_c42080, M9RIE7)
  4-imidazolone-5-propanoate = trans-urocanate + H2O [RHEA:13101]
Step 3 of 3: imidazolonepropionase (EC 3.5.2.7). Genes: hutI (OAN307_c42050, M9RBP9)
  4-imidazolone-5-propanoate + H2O = N-formimidoyl-L-glutamate [RHEA:23660]
